Adenosylcobalamin biosynthesis in Mucilaginibacter gossypiicola

Class: Cofactor biosynthesis. Proteins placed by automatic annotation (unreviewed entries).

Sub-pathway: adenosylcobalamin from cob(II)yrinate a,c-diamide
Step 2 of 7: corrinoid adenosyltransferase (EC 2.5.1.17). Genes: SAMN05192574_104307 (A0A1H8JTL2)
  2 cob(II)yrinate a,c diamide + reduced [electron-transfer flavoprotein] + 2 ATP = 2 adenosylcob(III)yrinate a,c-diamide + 2 triphosphate + oxidized [electron-transfer flavoprotein] + 3 H(+) [RHEA:11528]
  2 cob(II)alamin + reduced [electron-transfer flavoprotein] + 2 ATP = 2 adenosylcob(III)alamin + 2 triphosphate + oxidized [electron-transfer flavoprotein] + 3 H(+) [RHEA:28671]
